Pathway: Butanoate metabolism - Amygdalobacter indicium
KEGG pathway aim00650
Organism: Amygdalobacter indicium (Prokaryotes > Bacteria > Clostridia > Amygdalobacter)
Derived from the reference map by orthology, which does not show that the pathway is active here.
Only part of this genome's gene assignments is listed here.
Class: Metabolism > Carbohydrate metabolism

Reactions
* Acetone <=> Propan-2-ol. Acetone + NADPH + H+ <=> Propan-2-ol + NADP+ (R01550, EC 1.1.1.80). Catalysed by isopropanol dehydrogenase (NADP+): PYS61_04990.
* Pyruvate => Acetyl-CoA. Acetyl-CoA + Formate <=> CoA + Pyruvate (R00212, EC 2.3.1.54). Catalysed by formate C-acetyltransferase: pflB (PYS61_04095).
* Pyruvate => Acetyl-CoA. 2 Reduced ferredoxin + Acetyl-CoA + CO2 + 2 H+ <=> 2 Oxidized ferredoxin + Pyruvate + CoA (R01196, EC 1.2.7.1). Catalysed by pyruvate-ferredoxin/flavodoxin oxidoreductase: nifJ (PYS61_00085).
* Butanal => Butanoyl-CoA. Butanal + CoA + NAD+ <=> Butanoyl-CoA + NADH + H+ (R01172, EC 1.2.1.10). Catalysed by acetaldehyde dehydrogenase / alcohol dehydrogenase: adhE (PYS61_03795).
* Glutaconyl-1-CoA => Crotonoyl-CoA. Glutaconyl-1-CoA <=> Crotonoyl-CoA + CO2 (R03028, EC 1.3.8.6, 7.2.4.5). Catalysed by carboxybiotin decarboxylase: PYS61_02780.
